Organism: Xenorhabdus bovienii str. kraussei Quebec. Proteins placed by automatic annotation (unreviewed entries).

Sub-pathway: L-glutamate 5-semialdehyde from L-glutamate
Step 1 of 2: glutamate 5-kinase (EC 2.7.2.11). Genes: proB (XBKQ1_2380030, A0A077P666)
  L-glutamate + ATP = L-glutamyl 5-phosphate + ADP [RHEA:14877]
Step 2 of 2: glutamate-5-semialdehyde dehydrogenase (EC 1.2.1.41). Genes: proA (XBKQ1_2380029, A0A077PJU1)
  L-glutamate 5-semialdehyde + phosphate + NADP(+) = L-glutamyl 5-phosphate + NADPH + H(+) [RHEA:19541]

Sub-pathway: L-proline from L-glutamate 5-semialdehyde
Step 1 of 1: pyrroline-5-carboxylate reductase (EC 1.5.1.2). Genes: proC (XBKQ1_190008, A0A077PHG9)
  L-proline + NADP(+) = (S)-1-pyrroline-5-carboxylate + NADPH + 2 H(+) [RHEA:14109]
  L-proline + NAD(+) = (S)-1-pyrroline-5-carboxylate + NADH + 2 H(+) [RHEA:14105]

Pathway: L-proline biosynthesis (amino-acid biosynthesis) in Xenorhabdus bovienii str. kraussei Quebec.
